# Two-component system - Xenorhabdus bovienii CS03
KEGG pathway xbv02020
Organism: Xenorhabdus bovienii CS03 (Prokaryotes > Bacteria > Enterobacteria > Xenorhabdus)
Derived from the reference map by orthology, which does not show that the pathway is active here.
Class: Environmental Information Processing > Signal transduction

## Interactions and regulation (reference wiring, genes placed by orthology)
* Key: -> activation, -| inhibition, => induced expression, =| repressed expression, --- binding, -+- dissociation, ..> indirect effect, -/- lost interaction, ... state change.
* Orthophosphate is linked to phoR (relation type not given)
* phoR -> phoB (phosphorylation)
* Magnesium cation is linked to phoQ (relation type not given)
* phoQ -> phoP (phosphorylation)
* Polymyxin B is linked to phoQ (relation type not given)
* Potassium cation is linked to XBW1_0319 [envZ] (relation type not given)
* XBW1_0319 [envZ] -> ompR (phosphorylation)
* ompR => opnS/opnP
* D-Glucose 6-phosphate is linked to uhpC (relation type not given)
* uhpC -> uhpB
* uhpB -> uhpA (phosphorylation)
* uhpA => uhpT
* cpxA -> cpxR (phosphorylation)
* D-Glucose is linked to the complex of rcsC + rcsF (relation type not given)
* the complex of rcsC + rcsF -> rcsD (phosphorylation)
* rcsD -> rcsB (phosphorylation)
* csrA => XBW1_3961 [barA]
* XBW1_3961 [barA] -> uvrY (phosphorylation)
* baeS -> baeR (phosphorylation)
* baeR =| mdtA; mdtB; mdtC
* Potassium cation -> kdpD
* kdpD -> kdpE (phosphorylation)
* kdpE => kdpA; kdpB; kdpC
* Ubiquinone/Menaquinone/2-Demethylmenaquinone -| arcB
* arcB -> arcA (phosphorylation)
* XBW1_3111 [tctE] -> tctD (phosphorylation)
* tctD => XBW1_3179 [tctA]; tctB; XBW1_2536 [tctC]/XBW1_3177 [tctC]
* glnD -> glnB
* glnB -> ntrB
* ntrB -> glnG (phosphorylation)
* glnG => glnA
* Nitrogen is linked to ntrB (relation type not given)
* yfhK -> the complex of XBW1_1763 [glrR] + rpoN (phosphorylation)
* the complex of XBW1_1763 [glrR] + rpoN => XBW1_misc_RNA_24 [glmY]
* the complex of cheA + tse/tsr + cheW -> cheY; cheB (phosphorylation)
* cheB -| tse/tsr (demethylation)
* cheR -> tse/tsr (methylation)
* Pyruvate -> yehU
* yehU -> yehT (phosphorylation)
* yehT => yjiY
* flgM -| fliA

## Genes
* phoR (XBW1_0988): Phosphate regulon sensor protein phoR [K07636; EC 2.7.13.3]
* phoB (XBW1_0989): Phosphate regulon transcriptional regulatory protein phoB [K07657]
* pstS (XBW1_0318): Phosphate-binding protein pstS [K02040]
* phoQ (XBW1_2465): sensory histidine kinase in two-component regulatory system with PhoP, regulates gene expression at low [Mg+], senses Mg+ [K07637; EC 2.7.13.3]
* phoP (XBW1_2464): response regulator in two-component regulatory system with PhoQ, regulates gene expression at low [Mg+] (OmpR family) [K07660]
* XBW1_0319: EnvZ [K07638; EC 2.7.13.3]
* ompR (XBW1_0320): Transcriptional regulatory protein ompR [K07659]
* opnS (XBW1_1004): growth-phase-regulated outer membrane protein OpnS [K09476]
* opnP (XBW1_3283): outer membrane protein, OpnP [K09476]
* cpxA (XBW1_4659): sensory histidine kinase in two-component regulatory system with CpxR, regulates genes involved in folding/degrading periplasmic proteins, senses changes in the cell envelope [K07640; EC 2.7.13.3]
* cpxR (XBW1_4658): response regulator in two-component regulatory system with CpxA, regulates genes involved in folding/degrading periplasmic proteins (OmpR family) [K07662]
* baeS (XBW1_2413): Signal transduction histidine-protein kinase BaeS [K07642; EC 2.7.13.3]
* baeR (XBW1_2414): Transcriptional regulatory protein BaeR [K07664]
* mdtA (XBW1_2410): Multidrug resistance protein mdtA [K07799]
* mdtB (XBW1_2411): Multidrug resistance protein mdtB [K07788]
* mdtC (XBW1_2412): Multidrug resistance protein mdtC [K07789]
* pgbP (XBW1_3012): UDP-4-amino-4-deoxy-L-arabinose-oxoglutarate aminotransferase [K07806; EC 2.6.1.87]
* flhD (XBW1_2664): Transcriptional activator FlhD [K02403]
* flhC (XBW1_2663): Flagellar transcriptional activator flhC [K02402]
* fliC (XBW1_2915): Flagellin [K02406]
* fliA (XBW1_2914): RNA polymerase sigma factor for flagellar operon [K02405]
* motA (XBW1_2662): Motility protein A [K02556]
* kdpD (XBW1_3508): Sensor protein kdpD [K07646; EC 2.7.13.3]
* kdpE (XBW1_3509): KDP operon transcriptional regulatory protein kdpE [K07667]
* kdpA (XBW1_3505): Potassium-transporting ATPase A chain [K01546]
* kdpB (XBW1_3506): Potassium-transporting ATPase B chain [K01547; EC 7.2.2.6]
* kdpC (XBW1_3507): Potassium-transporting ATPase C chain [K01548]
* arcB (XBW1_0588): Aerobic respiration control sensor protein ArcB [K07648; EC 2.7.13.3]
* arcA (XBW1_1099): Aerobic respiration control protein ArcA [K07773]
* XBW1_3111: Sensor protein [K07649; EC 2.7.13.3]
* tctD (XBW1_3110): Transcriptional regulatory protein tctD [K07774]
* XBW1_3179: Uncharacterized 52.8 kDa protein in TAR-I ttuC' 3'region [K07793]
* tctB (XBW1_3178): TctB protein [K07794]
* XBW1_2536: TctC protein (fragment) [K07795]
* XBW1_3177: conserved protein of unknown function [K07795]
* dnaA (XBW1_0001): Chromosomal replication initiator protein dnaA [K02313]
* XBW1_4382: putative D-alanyl-D-alanine dipeptidase [K08641; EC 3.4.13.22]
* sfcA (XBW1_3398): NAD-dependent malic enzyme [K00027; EC 1.1.1.38]
* yehU (XBW1_4405): Inner membrane protein yehU [K27882; EC 2.7.13.3]
* yehT (XBW1_4406): Uncharacterized response regulatory protein yehT [K27883]
* yjiY (XBW1_4022): carbon starvation protein [K23676]
* XBW1_0886: conserved membrane protein of unknown function [K08177]
* narP (XBW1_2383): Nitrate/nitrite response regulator protein homolog [K07685]
* frdA (XBW1_0456): Fumarate reductase flavoprotein subunit [K00244; EC 1.3.5.1]
* frdB (XBW1_0455): Fumarate reductase iron-sulfur subunit [K00245; EC 1.3.5.1]
* frdC (XBW1_0454): Fumarate reductase subunit C [K00246]
* frdD (XBW1_0453): Fumarate reductase subunit D [K00247]
* uhpC (XBW1_1455): Regulatory protein uhpC [K07783]
* uhpB (XBW1_1456): Sensor protein uhpB [K07675; EC 2.7.13.3]
* uhpA (XBW1_1457): Transcriptional regulatory protein uhpA [K07686]
* uhpT (XBW1_1458): Hexose phosphate transport protein [K07784]
* rcsF (XBW1_4144): Protein rcsF [K06080]
* rcsC (XBW1_2765): Sensor kinase protein RcsC [K07677; EC 2.7.13.3]
* rcsD (XBW1_2767): putative sensory histidine kinase (Phosphotransfer intermediate) associated with the RcsBC two-component regulatory system [K07676; EC 2.7.13.3]
* rcsB (XBW1_2766): Capsular synthesis regulator component B [K07687]
* XBW1_3961: Sensor protein BarA [K07678; EC 2.7.13.3]
* uvrY (XBW1_2886): Response regulator uvrY [K07689]
* csrA (XBW1_3645): Carbon storage regulator homolog [K03563]
* ampC (XBW1_4106): Beta-lactamase [K01467; EC 3.5.2.6]
* yraI (XBW1_2158): Putative fimbrial chaperone protein precursor [K07346]
* yraI (XBW1_2616): putative periplasmic chaperone protein with PapD-like and periplasmic chaperone C-domains [K07346]
* yraI (XBW1_2781): putative periplasmic chaperone protein with PapD-like and periplasmic chaperone C-domains [K07346]
* lpfC (XBW1_2159): Outer membrane usher protein lpfC (fimD) precursor [K07347]
* papC (XBW1_2615): putative outer membrane usher protein precursor [K07347]
* glnD (XBW1_4174): [Protein-PII] uridylyltransferase [K00990; EC 2.7.7.59]
* glnB (XBW1_1765): Nitrogen regulatory protein P-II 1 [K04751]
* ntrB (XBW1_0292): Nitrogen regulation protein NR(II) [K07708; EC 2.7.13.3]
* glnG (XBW1_0293): Nitrogen regulation protein NR(I) [K07712]
* glnA (XBW1_0291): Glutamine synthetase [K01915; EC 6.3.1.2]
* dctA (XBW1_3953): C4-dicarboxylate transport protein [K11103]
* rpoN (XBW1_0561): RNA polymerase sigma-54 factor [K03092]
* yfhK (XBW1_1761): putative sensor-like histidine kinase yfhK [K07711; EC 2.7.13.3]
* XBW1_1763: conserved protein of unknown function [K07715]
* XBW1_misc_RNA_24: tke1 [K15841]
* cheR (XBW1_2656): Chemotaxis protein methyltransferase [K00575; EC 2.1.1.80]
* tse (XBW1_2658): Methyl-accepting chemotaxis serine transducer [K05874]
* tsr (XBW1_2657): Methyl-accepting chemotaxis protein I [K05877]
* cheW (XBW1_2659): Chemotaxis protein CheW [K03408]
* cheA (XBW1_2660): Chemotaxis protein CheA [K03407; EC 2.7.13.3]
* cheY (XBW1_2654): Chemotaxis protein CheY [K03413]
* cheB (XBW1_2655): Chemotaxis response regulator protein-glutamate methylesterase [K03412; EC 3.1.1.61, 3.5.1.44]
* gltL (XBW1_3571): Glutamate/aspartate transport ATP-binding protein GltL [K10004; EC 7.4.2.1]
* gltK (XBW1_3570): Glutamate/aspartate transport system permease protein gltK [K10002]
* gltJ (XBW1_3569): Glutamate/aspartate transport system permease protein gltJ [K10003]
* gltI (XBW1_3568): Glutamate/aspartate periplasmic-binding protein [K10001]
* crp (XBW1_0374): Catabolite gene activator [K10914]
* glsA (XBW1_3702): Glutaminase [K01425; EC 3.5.1.2]
* cioA (XBW1_2281): Ubiquinol oxidase subunit I, cyanide insensitive [K00425; EC 7.1.1.7]
* cydA (XBW1_3491): Cytochrome d ubiquinol oxidase subunit 1 [K00425; EC 7.1.1.7]
* cioB (XBW1_2282): Ubiquinol oxidase subunit II, cyanide insensitive [K00426; EC 7.1.1.7]
* cydB (XBW1_3490): Cytochrome d ubiquinol oxidase subunit 2 [K00426; EC 7.1.1.7]
* ybgT (XBW1_CDS3306568R): YbgT [K00424; EC 7.1.1.7]
* XBW1_3528: RTX toxin ABC transporter [K12530]
* RtxD (XBW1_3529): RTX toxin ABC transporter protein RtxD [K12532]
* XBW1_3530: ABC transporter RTX toxin [K12531]
* tolC (XBW1_0675): Outer membrane protein tolC [K12340]
* XBW1_2202: putative MCF toxin (fragment) [K19615]
* wecB (XBW1_4531): UDP-N-acetylglucosamine 2-epimerase [K01791; EC 5.1.3.14]
* wecC (XBW1_4530): UDP-N-acetyl-D-mannosamine dehydrogenase [K02472; EC 1.1.1.336]
* flgM (XBW1_2612): Negative regulator of flagellin synthesis [K02398]
* qnlB (XBW1_4673): UDP-N-acetylglucosamine 2-epimerase [K01791; EC 5.1.3.14]
